DTTP biosynthesis in Mucor ambiguus

Class: Pyrimidine metabolism. Proteins placed by automatic annotation (unreviewed entries).

Member: thymidylate synthase (EC 2.1.1.45). Genes: MAM1_0053d03478 (A0A0C9LTT5)
  dUMP + (6R)-5,10-methylene-5,6,7,8-tetrahydrofolate = 7,8-dihydrofolate + dTMP [RHEA:12104]
